Glycolysis / Gluconeogenesis in Nitrosococcus watsonii C 113
Subsystem of EMBL GEMs Nitrosococcus watsonii C 113, a genome-scale metabolic model of Nitrosococcus watsonii C 113. It holds 18 reactions and 27 genes.
The model file names no subsystems; reactions are grouped by the subsystem or pathway that their identifiers have in BiGG, VMH, KEGG or MetaCyc, so a group may be only a fragment of its pathway.

1. Alcohol dehydrogenase (ethanol, NADP), EC 1.1.1.1, 1.1.1.184, 1.1.1.2
   Ethanol + NADP+ ⇌ Acetaldehyde + H+ + NADPH  (cytosol)
   Genes: WP_013221506.1

2. Enolase, EC 4.2.1.11
   D-Glycerate 2-phosphate ⇌ H2O + Phosphoenolpyruvate  (cytosol)
   Genes: WP_013221156.1

3. Pyruvate kinase, EC 2.7.1.40
   ADP + H+ + Phosphoenolpyruvate → ATP + Pyruvate  (cytosol)
   Genes: WP_013219364.1 or WP_013220459.1 or WP_013220969.1

4. Pyruvate dehydrogenase, EC 2.3.1.12
   CoA + NAD+ + Pyruvate → Acetyl-CoA + CO2 + NADH  (cytosol)
   Genes: (WP_013219189.1 and WP_013220176.1 and WP_013220177.1) or (WP_013220176.1 and WP_013220177.1 and WP_013220178.1)

5. Phosphoenolpyruvate synthase, EC 2.7.9.2
   ATP + H2O + Pyruvate → AMP + 2 H+ + Phosphoenolpyruvate + Phosphate  (cytosol)
   Genes: WP_013220628.1

6. Fructose-bisphosphate aldolase, EC 4.1.2.13
   D-Fructose 1,6-bisphosphate ⇌ Dihydroxyacetone phosphate + Glyceraldehyde 3-phosphate  (cytosol)
   Genes: WP_013219365.1

7. Triose-phosphate isomerase, EC 5.3.1.1
   Dihydroxyacetone phosphate ⇌ Glyceraldehyde 3-phosphate  (cytosol)
   Genes: WP_013219625.1

8. Glyceraldehyde-3-phosphate dehydrogenase, EC 1.2.1.59
   Glyceraldehyde 3-phosphate + NAD+ + Phosphate ⇌ 3-Phospho-D-glyceroyl phosphate + H+ + NADH  (cytosol)
   Genes: WP_013219362.1

9. Phosphoglycerate kinase, EC 2.7.2.3
   3-Phospho-D-glycerate + ATP ⇌ 3-Phospho-D-glyceroyl phosphate + ADP  (cytosol)
   Genes: WP_013219363.1

10. Fructose-bisphosphatase, EC 3.1.3.11
   D-Fructose 1,6-bisphosphate + H2O → D-Fructose 6-phosphate + Phosphate  (cytosol)
   Genes: WP_013219122.1

11. Glucose-6-phosphate isomerase, EC 5.3.1.9
   D-Glucose 6-phosphate ⇌ D-Fructose 6-phosphate  (cytosol)
   Genes: WP_013219829.1

12. Hexokinase (D-glucose:ATP), EC 2.7.1.2
   ATP + D-Glucose → ADP + D-Glucose 6-phosphate + H+  (cytosol)
   Genes: WP_013220247.1

13. Phosphoglycerate mutase, EC 5.4.2.12
   D-Glycerate 2-phosphate ⇌ 3-Phospho-D-glycerate  (cytosol)
   Genes: WP_013219132.1 or WP_013220298.1 or WP_041350945.1

14. 1,4-alpha-glucan branching enzyme (glycogen -> bglycogen), EC 2.4.1.18
   Glycogen → Branching glycogen  (cytosol)
   Genes: WP_013219830.1

15. Glycogen debranching enzyme (bglycogen -> glycogen), EC 2.4.1.18
   Branching glycogen → Glycogen  (cytosol)
   Genes: WP_013220388.1

16. Glycogen phosphorylase
   Glycogen + Phosphate → D-Glucose 1-phosphate  (cytosol)
   Genes: WP_013219830.1 or WP_013220018.1 or WP_013220310.1

17. Glucose-1-phosphate adenylyltransferase, EC 2.7.7.27
   ATP + D-Glucose 1-phosphate + H+ → ADPglucose + Diphosphate  (cytosol)
   Genes: WP_013219831.1

18. Glycogen synthase (ADPGlc), EC 2.4.1.21
   ADPglucose → ADP + Glycogen + H+  (cytosol)
   Genes: WP_013221237.1 or WP_013221372.1